IMP biosynthesis via de novo pathway in Tatumella morbirosei

Class: Purine metabolism. Proteins placed by automatic annotation (unreviewed entries).

Sub-pathway: IMP from 5-formamido-1-(5-phospho-D-ribosyl)imidazole-4-carboxamide
Step 1 of 1: IMP cyclohydrolase (EC 3.5.4.10); phosphoribosylaminoimidazolecarboxamide formyltransferase (EC 2.1.2.3). Genes: purH (HA49_21215, A0A095SYV9)
  IMP + H2O = 5-formamido-1-(5-phospho-D-ribosyl)imidazole-4-carboxamide [RHEA:18445]
  (6R)-10-formyltetrahydrofolate + 5-amino-1-(5-phospho-beta-D-ribosyl)imidazole-4-carboxamide = 5-formamido-1-(5-phospho-D-ribosyl)imidazole-4-carboxamide + (6S)-5,6,7,8-tetrahydrofolate [RHEA:22192]

Sub-pathway: N(1)-(5-phospho-D-ribosyl)glycinamide from 5-phospho-alpha-D-ribose 1-diphosphate
Step 1 of 2: amidophosphoribosyltransferase (EC 2.4.2.14). Genes: purF (HA49_16395, A0A095UD05)
  5-phospho-beta-D-ribosylamine + L-glutamate + diphosphate = 5-phospho-alpha-D-ribose 1-diphosphate + L-glutamine + H2O [RHEA:14905]
Step 2 of 2: phosphoribosylamine--glycine ligase (EC 6.3.4.13). Genes: purD (HA49_21220, A0A095U526)
  5-phospho-beta-D-ribosylamine + glycine + ATP = N(1)-(5-phospho-beta-D-ribosyl)glycinamide + ADP + phosphate + H(+) [RHEA:17453]

Sub-pathway: N(2)-formyl-N(1)-(5-phospho-D-ribosyl)glycinamide from N(1)-(5-phospho-D-ribosyl)glycinamide (10-formyl THF route)
Step 1 of 1: phosphoribosylglycinamide formyltransferase 1 (EC 2.1.2.2). Genes: purN (HA49_17265, A0A095T6Z7)
  N(1)-(5-phospho-beta-D-ribosyl)glycinamide + (6R)-10-formyltetrahydrofolate = N(2)-formyl-N(1)-(5-phospho-beta-D-ribosyl)glycinamide + (6S)-5,6,7,8-tetrahydrofolate + H(+) [RHEA:15053]

Sub-pathway: N(2)-formyl-N(1)-(5-phospho-D-ribosyl)glycinamide from N(1)-(5-phospho-D-ribosyl)glycinamide (formate route)
Step 1 of 1: phosphoribosylglycinamide formyltransferase 2 (EC 6.3.1.21). Genes: purT (HA49_13505, A0A095T4K0)
  N(1)-(5-phospho-beta-D-ribosyl)glycinamide + formate + ATP = N(2)-formyl-N(1)-(5-phospho-beta-D-ribosyl)glycinamide + ADP + phosphate + H(+) [RHEA:24829]

Sub-pathway: 5-amino-1-(5-phospho-D-ribosyl)imidazole from N(2)-formyl-N(1)-(5-phospho-D-ribosyl)glycinamide
Step 1 of 2: phosphoribosylformylglycinamidine synthase (EC 6.3.5.3). Genes: purL (HA49_17635, A0A095UDL7)
  N(2)-formyl-N(1)-(5-phospho-beta-D-ribosyl)glycinamide + L-glutamine + ATP + H2O = 2-formamido-N(1)-(5-O-phospho-beta-D-ribosyl)acetamidine + L-glutamate + ADP + phosphate + H(+) [RHEA:17129]
Step 2 of 2: phosphoribosylformylglycinamidine cyclo-ligase (EC 6.3.3.1). Genes: purM (HA49_17260, A0A095T6B8)
  2-formamido-N(1)-(5-O-phospho-beta-D-ribosyl)acetamidine + ATP = 5-amino-1-(5-phospho-beta-D-ribosyl)imidazole + ADP + phosphate + H(+) [RHEA:23032]

Sub-pathway: 5-amino-1-(5-phospho-D-ribosyl)imidazole-4-carboxylate from 5-amino-1-(5-phospho-D-ribosyl)imidazole (N5-CAIR route)
Step 1 of 2: 5-(carboxyamino)imidazole ribonucleotide synthase (EC 6.3.4.18). Genes: purK (HA49_08280, A0A095VKT9)
  5-amino-1-(5-phospho-beta-D-ribosyl)imidazole + hydrogencarbonate + ATP = 5-carboxyamino-1-(5-phospho-D-ribosyl)imidazole + ADP + phosphate + 2 H(+) [RHEA:19317]
Step 2 of 2: 5-(carboxyamino)imidazole ribonucleotide mutase (EC 5.4.99.18). Genes: purE (HA49_08285, A0A095TE95)
  5-carboxyamino-1-(5-phospho-D-ribosyl)imidazole + H(+) = 5-amino-1-(5-phospho-D-ribosyl)imidazole-4-carboxylate [RHEA:13193]

Sub-pathway: 5-amino-1-(5-phospho-D-ribosyl)imidazole-4-carboxamide from 5-amino-1-(5-phospho-D-ribosyl)imidazole-4-carboxylate
Step 1 of 2: phosphoribosylaminoimidazolesuccinocarboxamide synthase (EC 6.3.2.6). Genes: purC (HA49_17205, A0A095T6Y7)
  5-amino-1-(5-phospho-D-ribosyl)imidazole-4-carboxylate + L-aspartate + ATP = (2S)-2-[5-amino-1-(5-phospho-beta-D-ribosyl)imidazole-4-carboxamido]succinate + ADP + phosphate + 2 H(+) [RHEA:22628]
Step 2 of 2: adenylosuccinate lyase (EC 4.3.2.2). Genes: HA49_10720 (A0A095VGC7)
  N(6)-(1,2-dicarboxyethyl)-AMP = fumarate + AMP [RHEA:16853]
  (2S)-2-[5-amino-1-(5-phospho-beta-D-ribosyl)imidazole-4-carboxamido]succinate = 5-amino-1-(5-phospho-beta-D-ribosyl)imidazole-4-carboxamide + fumarate [RHEA:23920]

Sub-pathway: formate from 10-formyl-5,6,7,8-tetrahydrofolate
Step 1 of 1: formyltetrahydrofolate deformylase (EC 3.5.1.10). Genes: purU (HA49_14970, A0A095T615), purU (HA49_13210, A0A095T9H1)
  (6R)-10-formyltetrahydrofolate + H2O = (6S)-5,6,7,8-tetrahydrofolate + formate + H(+) [RHEA:19833]
